Transport, Outer Membrane Porin in secondary endosymbiont of Heteropsylla cubana
Subsystem of EMBL GEMs secondary endosymbiont of Heteropsylla cubana, a genome-scale metabolic model of secondary endosymbiont of Heteropsylla cubana. It holds 200 reactions and 3 genes.
The model file names no subsystems; reactions are grouped by the subsystem or pathway that their identifiers have in BiGG, VMH, KEGG or MetaCyc, so a group may be only a fragment of its pathway.

1. (R)-Propane-1,2-diol transport via diffusion (extracellular to periplasm)
   (R)-Propane-1,2-diol [extracellular space] <=> (R)-Propane-1,2-diol [periplasm]
   Genes: WP_014889017.1

2. 23cAMP transport via diffusion (extracellular to periplasm)
   2',3'-Cyclic AMP [extracellular space] <=> 2',3'-Cyclic AMP [periplasm]
   Genes: WP_014889017.1

3. 23cCMP transport via diffusion (extracellular to periplasm)
   2',3'-Cyclic CMP [extracellular space] <=> 2',3'-Cyclic CMP [periplasm]
   Genes: WP_014889017.1

4. 23cGMP transport via diffusion (extracellular to periplasm)
   2',3'-Cyclic GMP [extracellular space] <=> 2',3'-Cyclic GMP [periplasm]
   Genes: WP_014889017.1

5. 23cUMP transport via diffusion (extracellular to periplasm)
   2',3'-Cyclic UMP [extracellular space] <=> 2',3'-Cyclic UMP [periplasm]
   Genes: WP_014889017.1

6. Meso-2,6-Diaminoheptanedioate transport via diffusion (extracellular to periplasm)
   Meso-2,6-Diaminoheptanedioate [extracellular space] <=> Meso-2,6-Diaminoheptanedioate [periplasm]
   Genes: WP_014889017.1

7. Dihydroxyphenylacetaldehyde transport via diffusion (extracellular to periplasm)
   3,4-Dihydroxyphenylacetaldehyde [extracellular space] <=> 3,4-Dihydroxyphenylacetaldehyde [periplasm]
   Genes: WP_014889017.1

8. 3AMP transport via diffusion (extracellular to periplasm)
   3'-AMP [extracellular space] <=> 3'-AMP [periplasm]
   Genes: WP_014889017.1

9. 3CMP transport via diffusion (extracellular to periplasm)
   3'-cmp [extracellular space] <=> 3'-cmp [periplasm]
   Genes: WP_014889017.1

10. 3GMP transport via diffusion (extracellular to periplasm)
   3'-GMP [extracellular space] <=> 3'-GMP [periplasm]
   Genes: WP_014889017.1

11. LalaDgluMdap (tripeptide) transport via diffusion (extracellular to periplasm)
   L-alanine-D-glutamate-meso-2,6-diaminoheptanedioate [extracellular space] <=> L-alanine-D-glutamate-meso-2,6-diaminoheptanedioate [periplasm]
   Genes: WP_014889017.1

12. 3UMP transport via diffusion (extracellular to periplasm)
   3'-UMP [extracellular space] <=> 3'-UMP [periplasm]
   Genes: WP_014889017.1

13. 4-hydroxyphenylacetaldehyde transport via diffusion (extracellular to periplasm)
   4-Hydroxyphenylacetaldehyde [extracellular space] <=> 4-Hydroxyphenylacetaldehyde [periplasm]
   Genes: WP_014889017.1

14. LalaDgluMdapDala (pentapeptide) transport via diffusion (extracellular to periplasm)
   L-alanine-D-glutamate-meso-2,6-diaminoheptanedioate-D-alanine [extracellular space] <=> L-alanine-D-glutamate-meso-2,6-diaminoheptanedioate-D-alanine [periplasm]
   Genes: WP_014889017.1

15. 4-aminobutyrate transport via diffusion (extracellular to periplasm)
   4-Aminobutanoate [extracellular space] <=> 4-Aminobutanoate [periplasm]
   Genes: WP_014889017.1

16. Acetoacetate transport via diffusion (extracellular to periplasm)
   Acetoacetate [extracellular space] <=> Acetoacetate [periplasm]
   Genes: WP_014889017.1

17. Acetaldehyde transport via diffusion (extracellular to periplasm)
   Acetaldehyde [extracellular space] <=> Acetaldehyde [periplasm]
   Genes: WP_014889017.1

18. N-acetyl-D-galactosamine 1-phosphate transport via diffusion (extracellular to periplasm)
   N-Acetyl-D-galactosamine 1-phosphate [extracellular space] <=> N-Acetyl-D-galactosamine 1-phosphate [periplasm]
   Genes: WP_014889017.1

19. N-acetyl-D-galactosamine transport via diffusion (extracellular to periplasm)
   N-Acetyl-D-galactosamine [extracellular space] <=> N-Acetyl-D-galactosamine [periplasm]
   Genes: WP_014889017.1

20. N-acetyl-D-glucosamine 1-phosphate transport via diffusion (extracellular to periplasm)
   N-Acetyl-D-glucosamine 1-phosphate [extracellular space] <=> N-Acetyl-D-glucosamine 1-phosphate [periplasm]
   Genes: WP_014889017.1

21. N-Acetyl-D-glucosamine transport via diffusion (extracellular to periplasm)
   N-Acetyl-D-glucosamine [extracellular space] <=> N-Acetyl-D-glucosamine [periplasm]
   Genes: WP_014889017.1

22. N-acetyl-D-mannosamine transport via diffusion (extracellular to periplasm)
   N-Acetyl-D-mannosamine [extracellular space] <=> N-Acetyl-D-mannosamine [periplasm]
   Genes: WP_014889017.1

23. Acetate transport via diffusion (extracellular to periplasm)
   Acetate [extracellular space] <=> Acetate [periplasm]
   Genes: WP_014889017.1

24. Adenine transport via diffusion (extracellular to periplasm)
   Adenine [extracellular space] <=> Adenine [periplasm]
   Genes: WP_014889017.1

25. Agmatine transport via diffusion (extracellular to periplasm)
   Agmatine [extracellular space] <=> Agmatine [periplasm]
   Genes: WP_014889017.1

26. Aminoimidazole riboside transport via diffusion extracellular to periplasm
   Aminoimidazole-riboside [extracellular space] <=> Aminoimidazole-riboside [periplasm]
   Genes: WP_014889017.1

27. Alpha-ketoglutarate transport via diffusion (extracellular to periplasm)
   2-Oxoglutarate [extracellular space] <=> 2-Oxoglutarate [periplasm]
   Genes: WP_014889017.1

28. D-alanyl-D-alanine (DalaDala) transport via diffusion (extracellular to periplasm)
   D-Alanyl-D-alanine [extracellular space] <=> D-Alanyl-D-alanine [periplasm]
   Genes: WP_014889017.1

29. L-alanine transport via diffusion (extracellular to periplasm)
   L-Alanine [extracellular space] <=> L-Alanine [periplasm]
   Genes: WP_014889017.1

30. Allantoin transport via diffusion (extracellular to periplasm)
   Allantoin [extracellular space] <=> Allantoin [periplasm]
   Genes: WP_014889017.1

31. AMP transport via diffusion (extracellular to periplasm)
   AMP [extracellular space] <=> AMP [periplasm]
   Genes: WP_014889017.1

32. GlcNAc-anhMurNAc transport via diffusion (extracellular to periplasm)
   N-Acetyl-D-glucosamine(anhydrous)N-Acetylmuramic acid [extracellular space] <=> N-Acetyl-D-glucosamine(anhydrous)N-Acetylmuramic acid [periplasm]
   Genes: WP_014889017.1

33. L-arabinose transport via diffusion (extracellular to periplasm)
   L-Arabinose [extracellular space] <=> L-Arabinose [periplasm]
   Genes: WP_014889017.1

34. L-asparagine transport via diffusion (extracellular to periplasm)
   L-Asparagine [extracellular space] <=> L-Asparagine [periplasm]
   Genes: WP_014889017.1

35. L-aspartate transport via diffusion (extracellular to periplasm)
   L-Aspartate [extracellular space] <=> L-Aspartate [periplasm]
   Genes: WP_014889017.1

36. Beta-alanine transport via diffusion (extracellular to periplasm)
   Beta-Alanine [extracellular space] <=> Beta-Alanine [periplasm]
   Genes: WP_014889017.1

37. Butyrate transport via diffusion (extracellular to periplasm)
   Butyrate (n-C4:0) [extracellular space] <=> Butyrate (n-C4:0) [periplasm]
   Genes: WP_014889017.1

38. Calcium (Ca+2) transport via diffusion (extracellular to periplasm), EC 3.6.3.8
   Calcium [extracellular space] <=> Calcium [periplasm]
   Genes: WP_014889017.1

39. L-Cysteinylglycine transport via diffusion (extracellular to periplasm)
   Cys-Gly [extracellular space] <=> Cys-Gly [periplasm]
   Genes: WP_014889017.1

40. Choline transport via diffusion (extracellular to periplasm)
   Choline [extracellular space] <=> Choline [periplasm]
   Genes: WP_014889017.1

41. Chitobiose transport via diffusion (extracellular to periplasm)
   N,N'-diacetylchitobiose [extracellular space] <=> N,N'-diacetylchitobiose [periplasm]
   Genes: WP_014889017.1

42. Citrate transport via diffusion (extracellular to periplasm)
   Citrate [extracellular space] <=> Citrate [periplasm]
   Genes: WP_014889017.1

43. Chloride (Cl-1) transport via diffusion (extracellular to periplasm)
   Chloride [extracellular space] <=> Chloride [periplasm]
   Genes: WP_014889017.1

44. CO2 transport via diffusion (extracellular to periplasm)
   CO2 [extracellular space] <=> CO2 [periplasm]
   Genes: WP_014889017.1

45. Cobalt (Co+2) transport via diffusion (extracellular to periplasm)
   Co2+ [extracellular space] <=> Co2+ [periplasm]
   Genes: WP_014889017.1

46. Cytosine transport via diffusion (extracellular to periplasm)
   Cytosine [extracellular space] <=> Cytosine [periplasm]
   Genes: WP_014889017.1

47. Copper (Cu+2) transport via diffusion (extracellular to periplasm)
   Cu2+ [extracellular space] <=> Cu2+ [periplasm]
   Genes: WP_014889017.1

48. Copper (Cu+1) transport via diffusion (extracellular to periplasm)
   Cu+ [extracellular space] <=> Cu+ [periplasm]
   Genes: WP_014889017.1

49. Cyanide transport via diffusion (extracellular to periplasm)
   Hydrogen cyanide [extracellular space] <=> Hydrogen cyanide [periplasm]
   Genes: WP_014889017.1

50. L-cysteine transport via diffusion (extracellular to periplasm)
   L-Cysteine [extracellular space] <=> L-Cysteine [periplasm]
   Genes: WP_014889017.1

51. Cytidine transport via diffusion (extracellular to periplasm)
   Cytidine [extracellular space] <=> Cytidine [periplasm]
   Genes: WP_014889017.1

52. D-Alanine transport via diffusion (extracellular to periplasm)
   D-Alanine [extracellular space] <=> D-Alanine [periplasm]
   Genes: WP_014889017.1

53. DAMP transport via diffusion (extracellular to periplasm)
   DAMP [extracellular space] <=> DAMP [periplasm]
   Genes: WP_014889017.1

54. D-arabinose transport via diffusion (extracellular to periplasm)
   D Arabinose [extracellular space] <=> D Arabinose [periplasm]
   Genes: WP_014889017.1

55. DCMP transport via diffusion (extracellular to periplasm)
   DCMP [extracellular space] <=> DCMP [periplasm]
   Genes: WP_014889017.1

56. 2-dehydro-3-deoxy-D-gluconate transport via diffusion (extracellular to periplasm)
   2-Dehydro-3-deoxy-D-gluconate [extracellular space] <=> 2-Dehydro-3-deoxy-D-gluconate [periplasm]
   Genes: WP_014889017.1

57. DGMP transport via diffusion (extracellular to periplasm)
   DGMP [extracellular space] <=> DGMP [periplasm]
   Genes: WP_014889017.1

58. Deoxyguanosine transport via diffusion (extracellular to periplasm)
   Deoxyguanosine [extracellular space] <=> Deoxyguanosine [periplasm]
   Genes: WP_014889017.1

59. DIMP transport via diffusion (extracellular to periplasm)
   DIMP [extracellular space] <=> DIMP [periplasm]
   Genes: WP_014889017.1

60. Deoxyinosine transport via diffusion (extracellular to periplasm)
   Deoxyinosine [extracellular space] <=> Deoxyinosine [periplasm]
   Genes: WP_014889017.1

61. D-lactate transport via diffusion (extracellular to periplasm)
   D-Lactate [extracellular space] <=> D-Lactate [periplasm]
   Genes: WP_014889017.1

62. Dimethyl sulfoxide transport via diffusion (extracellular to periplasm)
   Dimethyl sulfoxide [extracellular space] <=> Dimethyl sulfoxide [periplasm]
   Genes: WP_014889017.1

63. Dimethyl sulfide transport via diffusion (extracellular to periplasm)
   Dimethyl sulfide [extracellular space] <=> Dimethyl sulfide [periplasm]
   Genes: WP_014889017.1

64. Dopamine transport via diffusion (extracellular to periplasm)
   Dopamine [extracellular space] <=> Dopamine [periplasm]
   Genes: WP_014889017.1

65. DUMP transport via diffusion (extracellular to periplasm)
   DUMP [extracellular space] <=> DUMP [periplasm]
   Genes: WP_014889017.1

66. Ethanolamine transport via diffusion (extracellular)
   Ethanolamine [extracellular space] <=> Ethanolamine [periplasm]
   Genes: WP_014889017.1

67. Ethanol transport via diffusion (extracellular to periplasm)
   Ethanol [extracellular space] <=> Ethanol [periplasm]
   Genes: WP_014889017.1

68. Fructose 6-phosphate transport via diffusion (extracellular to periplasm)
   D-Fructose 6-phosphate [extracellular space] <=> D-Fructose 6-phosphate [periplasm]
   Genes: WP_014889017.1

69. Formaldehyde transport via diffusion (extracellular to periplasm)
   Formaldehyde [extracellular space] <=> Formaldehyde [periplasm]
   Genes: WP_014889017.1

70. Iron (II) transport via diffusion (extracellular to periplasm)
   Fe2+ [extracellular space] <=> Fe2+ [periplasm]
   Genes: WP_014889017.1

71. Iron (III) transport via diffusion (extracellular to periplasm)
   Fe3+ [extracellular space] <=> Fe3+ [periplasm]
   Genes: WP_014889017.1

72. Ferrioxamine E transport via diffusion extracellular to periplasm
   Ferrioxamine-E [extracellular space] <=> Ferrioxamine-E [periplasm]

73. Formate transport via diffusion (extracellular to periplasm)
   Formate [extracellular space] <=> Formate [periplasm]
   Genes: WP_014889017.1

74. D-fructose transport via diffusion (extracellular to periplasm)
   D-Fructose [extracellular space] <=> D-Fructose [periplasm]
   Genes: WP_014889017.1

75. D-fructuronate transport via diffusion (extracellular)
   D-Fructuronate [extracellular space] <=> D-Fructuronate [periplasm]
   Genes: WP_014889017.1

76. L-fucose transport via diffusion (extracellular to periplasm)
   L-Fucose [extracellular space] <=> L-Fucose [periplasm]
   Genes: WP_014889017.1

77. Fumarate transport via diffusion (extracellular to periplasm)
   Fumarate [extracellular space] <=> Fumarate [periplasm]
   Genes: WP_014889017.1

78. D-glucose 1-phosphate transport via diffusion
   D-Glucose 1-phosphate [extracellular space] <=> D-Glucose 1-phosphate [periplasm]
   Genes: WP_014889017.1

79. Glycero-3-phosphocholine transport via diffusion (extracellular to periplasm)
   Sn-Glycero-3-phosphocholine [extracellular space] <=> Sn-Glycero-3-phosphocholine [periplasm]
   Genes: WP_014889017.1

80. Glycero-3-phosphoethanolamine transport via diffusion (extracellular to periplasm)
   Sn-Glycero-3-phosphoethanolamine [extracellular space] <=> Sn-Glycero-3-phosphoethanolamine [periplasm]
   Genes: WP_014889017.1

81. Glycero-3-phospho-1-inositol transport via diffusion (extracellular to periplasm)
   Sn-Glycero-3-phospho-1-inositol [extracellular space] <=> Sn-Glycero-3-phospho-1-inositol [periplasm]
   Genes: WP_014889017.1

82. Glycerophosphserine transport via diffusion (extracellular to periplasm)
   Glycerophosphoserine [extracellular space] <=> Glycerophosphoserine [periplasm]
   Genes: WP_014889017.1

83. Glucose 6-phosphate transport via diffusion (extracellular to periplasm)
   D-Glucose 6-phosphate [extracellular space] <=> D-Glucose 6-phosphate [periplasm]
   Genes: WP_014889017.1

84. D-galactose 1-phosphate transport via diffusion (extracellular to periplasm)
   Alpha-D-Galactose 1-phosphate [extracellular space] <=> Alpha-D-Galactose 1-phosphate [periplasm]
   Genes: WP_014889017.1

85. Beta D-galactose transport via diffusion (extracellular to periplasm)
   Beta D-Galactose [extracellular space] <=> Beta D-Galactose [periplasm]
   Genes: WP_014889017.1

86. D-galactarte transport via diffusion (extracellular to periplasm)
   D-Galactarate [extracellular space] <=> D-Galactarate [periplasm]
   Genes: WP_014889017.1

87. D-galactose transport via diffusion (extracellular to periplasm)
   D-Galactose [extracellular space] <=> D-Galactose [periplasm]
   Genes: WP_014889017.1

88. Galactitol transport via diffusion (extracellular to periplasm)
   Galactitol [extracellular space] <=> Galactitol [periplasm]
   Genes: WP_014889017.1

89. D-galacturonate transport via diffusion (extracellular to periplasm)
   D-Galacturonate [extracellular space] <=> D-Galacturonate [periplasm]
   Genes: WP_014889017.1

90. D-glucosamine 6-phosphate transport via diffusion (extracellular to periplasm)
   D-Glucosamine 6-phosphate [extracellular space] <=> D-Glucosamine 6-phosphate [periplasm]
   Genes: WP_014889017.1

91. D-glucosamine transport via diffusion (extracellular to periplasm)
   D-Glucosamine [extracellular space] <=> D-Glucosamine [periplasm]
   Genes: WP_014889017.1

92. GDP transport via diffusion (extracellular to periplasm)
   GDP [extracellular space] <=> GDP [periplasm]
   Genes: WP_014889017.1

93. D-gluconate transport via diffusion (extracellular to periplasm)
   D-Gluconate [extracellular space] <=> D-Gluconate [periplasm]
   Genes: WP_014889017.1

94. D-glucarate transport via diffusion (extracellular to periplasm)
   D-Glucarate [extracellular space] <=> D-Glucarate [periplasm]
   Genes: WP_014889017.1

95. Glucose transport via diffusion (extracellular to periplasm)
   D-Glucose [extracellular space] <=> D-Glucose [periplasm]
   Genes: WP_014889017.1

96. D-glucuronate 1-phosphate transport via diffusion (extracellular to periplasm)
   D-Glucuronate 1-phosphate [extracellular space] <=> D-Glucuronate 1-phosphate [periplasm]
   Genes: WP_014889017.1

97. D-glucuronat transport via diffusion (extracellular to periplasm)
   D-Glucuronate [extracellular space] <=> D-Glucuronate [periplasm]
   Genes: WP_014889017.1

98. L-glutamine transport via diffusion (extracellular to periplasm)
   L-Glutamine [extracellular space] <=> L-Glutamine [periplasm]
   Genes: WP_014889017.1

99. L-glutamate transport via diffusion (extracellular to periplasm)
   L-Glutamate [extracellular space] <=> L-Glutamate [periplasm]
   Genes: WP_014889017.1

100. Glyceraldehyde transport via diffusion (extracellular to periplasm)
   D-Glyceraldehyde [extracellular space] <=> D-Glyceraldehyde [periplasm]
   Genes: WP_014889017.1

101. Glycine betaine transport via diffusion (extracellular to periplasm)
   Glycine betaine [extracellular space] <=> Glycine betaine [periplasm]
   Genes: WP_014889017.1

102. Glycerol-2-phosphate transport via diffusion (extracellular to periplasm)
   Glycerol 2-phosphate [extracellular space] <=> Glycerol 2-phosphate [periplasm]
   Genes: WP_014889017.1

103. Glycerol-3-phosphate transport via diffusion (extracellular to periplasm)
   Glycerol 3-phosphate [extracellular space] <=> Glycerol 3-phosphate [periplasm]
   Genes: WP_014889017.1

104. D-glycerate transport via diffusion (extracellular to periplasm)
   (R)-Glycerate [extracellular space] <=> (R)-Glycerate [periplasm]
   Genes: WP_014889017.1

105. Glycolate transport via diffusion (extracellular to periplasm)
   Glycolate [extracellular space] <=> Glycolate [periplasm]
   Genes: WP_014889017.1

106. Glycerol transport via diffusion (extracellular to periplasm)
   Glycerol [extracellular space] <=> Glycerol [periplasm]
   Genes: WP_014889017.1

107. Glycine transport via diffusion (extracellular to periplasm)
   Glycine [extracellular space] <=> Glycine [periplasm]
   Genes: WP_014889017.1

108. GMP transport via diffusion (extracellular to periplasm)
   GMP [extracellular space] <=> GMP [periplasm]
   Genes: WP_014889017.1

109. Guanosine transport via diffusion (extracellular to periplasm)
   Guanosine [extracellular space] <=> Guanosine [periplasm]
   Genes: WP_014889017.1

110. Glutathione transport via diffusion (extracellular to periplasm)
   Reduced glutathione [extracellular space] <=> Reduced glutathione [periplasm]
   Genes: WP_014889017.1

111. GTP transport via diffusion (extracellular to periplasm)
   GTP [extracellular space] <=> GTP [periplasm]
   Genes: WP_014889017.1

112. Hydrogen peroxide transport via diffusion (external)
   Hydrogen peroxide [extracellular space] <=> Hydrogen peroxide [periplasm]
   Genes: WP_014889017.1

113. H2O transport via diffusion (extracellular to periplasm)
   H2O [extracellular space] <=> H2O [periplasm]
   Genes: WP_014888756.1 or WP_014889017.1 (can also be spontaneous)

114. H2s transport via diffusion (extracellular to periplasm)
   Hydrogen sulfide [extracellular space] <=> Hydrogen sulfide [periplasm]
   Genes: WP_014889017.1

115. Hydrogen transport via diffusion (extracellular to periplasm)
   H2 [extracellular space] <=> H2 [periplasm]
   Genes: WP_014889017.1

116. 3-hydroxycinnamic acid transport via diffusion (extracellular to periplasm)
   3-hydroxycinnamic acid [extracellular space] <=> 3-hydroxycinnamic acid [periplasm]
   Genes: WP_014889017.1

117. L-histidine transport via diffusion (extracellular to periplasm)
   L-Histidine [extracellular space] <=> L-Histidine [periplasm]
   Genes: WP_014889017.1

118. Proton transport via diffusion (extracellular to periplasm)
   H+ [extracellular space] <=> H+ [periplasm]
   Genes: WP_014889017.1

119. Hexanoate transport via diffusion (extracellular to periplasm)
   Hexanoate (n-C6:0) [extracellular space] <=> Hexanoate (n-C6:0) [periplasm]
   Genes: WP_014889017.1

120. Hypoxanthine transport via diffusion (extracellular to periplasm)
   Hypoxanthine [extracellular space] <=> Hypoxanthine [periplasm]
   Genes: WP_014889017.1

121. L-idonate transport via diffusion (extracellular to periplasm)
   L-Idonate [extracellular space] <=> L-Idonate [periplasm]
   Genes: WP_014889017.1

122. L-isoleucine transport via diffusion (extracellular to periplasm)
   L-Isoleucine [extracellular space] <=> L-Isoleucine [periplasm]
   Genes: WP_014889017.1

123. Indole transport via diffusion (extracellular to periplasm)
   Indole [extracellular space] <=> Indole [periplasm]
   Genes: WP_014889017.1

124. Inositol transport via diffusion (extracellular to periplasm)
   Myo-Inositol [extracellular space] <=> Myo-Inositol [periplasm]
   Genes: WP_014889017.1

125. Potassium transport via diffusion (extracellular to periplasm)
   Potassium [extracellular space] <=> Potassium [periplasm]
   Genes: WP_014889017.1

126. L-alanyl-D-glutamate transport via diffusion (extracellular to periplasm)
   L-alanine-D-glutamate [extracellular space] <=> L-alanine-D-glutamate [periplasm]
   Genes: WP_014889017.1

127. L-alanyl-L-glutamate transport via diffusion (extracellular to periplasm)
   L-alanine-L-glutamate [extracellular space] <=> L-alanine-L-glutamate [periplasm]
   Genes: WP_014889017.1

128. Lactose transport via diffusion (extracellular to periplasm)
   Lactose [extracellular space] <=> Lactose [periplasm]
   Genes: WP_014889017.1

129. L-leucine transport via diffusion (extracellular to periplasm)
   L-Leucine [extracellular space] <=> L-Leucine [periplasm]
   Genes: WP_014889017.1

130. L-lactate transport via diffusion (extracellular to periplasm)
   L-Lactate [extracellular space] <=> L-Lactate [periplasm]
   Genes: WP_014889017.1

131. L-lysine transport via diffusion (extracellular to periplasm)
   L-Lysine [extracellular space] <=> L-Lysine [periplasm]
   Genes: WP_014889017.1

132. Malate transport via diffusion (extracellular to periplasm)
   L-Malate [extracellular space] <=> L-Malate [periplasm]
   Genes: WP_014889017.1

133. Mannose 6-phosphate transport via diffusion (extracellular to periplasm)
   D-Mannose 6-phosphate [extracellular space] <=> D-Mannose 6-phosphate [periplasm]
   Genes: WP_014889017.1

134. D-mannose transport via diffusion (extracellular to periplasm)
   D-Mannose [extracellular space] <=> D-Mannose [periplasm]
   Genes: WP_014889017.1

135. Melibiose transport via diffusion (extracellular to periplasm)
   Melibiose [extracellular space] <=> Melibiose [periplasm]
   Genes: WP_014889017.1

136. Methanol transport via diffusion (extracellular to periplasm)
   Methanol [extracellular space] <=> Methanol [periplasm]
   Genes: WP_014889017.1

137. L-methionine transport via diffusion (extracellular to periplasm)
   L-Methionine [extracellular space] <=> L-Methionine [periplasm]
   Genes: WP_014889017.1

138. Magnesium (Mg+2) transport via diffusion (extracellular to periplasm)
   Magnesium [extracellular space] <=> Magnesium [periplasm]
   Genes: WP_014889017.1

139. S-methyl-L-methionine transport via diffusion (extracellular to periplasm)
   S-Methyl-L-methionine [extracellular space] <=> S-Methyl-L-methionine [periplasm]
   Genes: WP_014889017.1

140. Manganese (Mn+2) transport via diffusion (extracellular to periplasm)
   Mn2+ [extracellular space] <=> Mn2+ [periplasm]
   Genes: WP_014889017.1

141. Nitrious oxide transport via diffusion (extracellular to periplasm)
   Nitrous oxide [extracellular space] <=> Nitrous oxide [periplasm]
   Genes: WP_014889017.1

142. Nicotinic acid transport via diffusion (extracellular to periplasm)
   Nicotinate [extracellular space] <=> Nicotinate [periplasm]
   Genes: WP_014889017.1

143. Sodium transport via diffusion (extracellular to periplasm)
   Sodium [extracellular space] <=> Sodium [periplasm]
   Genes: WP_014889017.1

144. Ammonia transport via diffusion (extracellular to periplasm)
   Ammonium [extracellular space] <=> Ammonium [periplasm]
   Genes: WP_014889017.1 (can also be spontaneous)

145. Nickel transport via diffusion (extracellular to periplasm)
   Nickel [extracellular space] <=> Nickel [periplasm]
   Genes: WP_014889017.1

146. NMN transport via diffusion (extracellular to periplasm)
   NMN [extracellular space] <=> NMN [periplasm]
   Genes: WP_014889017.1

147. Nitrite transport via diffusion (extracellular to periplasm)
   Nitrite [extracellular space] <=> Nitrite [periplasm]
   Genes: WP_014889017.1

148. Nitrate transport via diffusion (extracellular to periplasm)
   Nitrate [extracellular space] <=> Nitrate [periplasm]
   Genes: WP_014889017.1

149. Nitric oxide transport via diffusion (extracellular to periplasm)
   Nitric oxide [extracellular space] <=> Nitric oxide [periplasm]
   Genes: WP_014889017.1

150. Oxygen transport via diffusion (extracellular to periplasm)
   O2 [extracellular space] <=> O2 [periplasm]
   Genes: WP_014889017.1

151. Ornithine transport via diffusion (extracellular to periplasm)
   Ornithine [extracellular space] <=> Ornithine [periplasm]
   Genes: WP_014889017.1

152. Phenethylacetaldehyde transport via diffusion (extracellular to periplasm)
   Phenylacetaldehyde [extracellular space] <=> Phenylacetaldehyde [periplasm]
   Genes: WP_014889017.1

153. Phosphate transport via diffusion (extracellular to periplasm)
   Phosphate [extracellular space] <=> Phosphate [periplasm]
   Genes: WP_014889017.1

154. Pantothenate transport via diffusion (extracellular to periplasm)
   (R)-Pantothenate [extracellular space] <=> (R)-Pantothenate [periplasm]
   Genes: WP_014889017.1

155. Propanal transport via diffusion (extracellular to periplasm)
   Propanal [extracellular space] <=> Propanal [periplasm]
   Genes: WP_014889017.1

156. Propionate transport via diffusion
   Propionate (n-C3:0) [extracellular space] <=> Propionate (n-C3:0) [periplasm]
   Genes: WP_014889017.1

157. 3-phenylpropionate transport via diffusion (extracellular to periplasm)
   Phenylpropanoate [extracellular space] <=> Phenylpropanoate [periplasm]
   Genes: WP_014889017.1

158. L-Prolinylglycine transport via diffusion (extracellular to periplasm)
   L-Prolinylglycine [extracellular space] <=> L-Prolinylglycine [periplasm]
   Genes: WP_014889017.1

159. L-proline transport via diffusion (extracellular to periplasm)
   L-Proline [extracellular space] <=> L-Proline [periplasm]
   Genes: WP_014889017.1

160. Putrescine transport via diffusion (extracellular to periplasm)
   Putrescine [extracellular space] <=> Putrescine [periplasm]
   Genes: WP_014889017.1

161. Pyruvate transport via diffusion (extracellular to periplasm)
   Pyruvate [extracellular space] <=> Pyruvate [periplasm]
   Genes: WP_014889017.1

162. Quinate transport via diffusion (extracellular to periplasm)
   Quinate [extracellular space] <=> Quinate [periplasm]
   Genes: WP_014889017.1

163. Ribose 5-phosphate transport via diffusion (extracellular to periplasm)
   Alpha-D-Ribose 5-phosphate [extracellular space] <=> Alpha-D-Ribose 5-phosphate [periplasm]
   Genes: WP_014889017.1

164. Raffinose transport transport via diffusion extracellular to periplasm
   Raffinose [extracellular space] <=> Raffinose [periplasm]
   Genes: WP_014889017.1

165. Ribose transport via diffusion (extracellular to periplasm)
   D-Ribose [extracellular space] <=> D-Ribose [periplasm]
   Genes: WP_014889017.1

166. L-serine transport via diffusion (extracellular to periplasm)
   L-Serine [extracellular space] <=> L-Serine [periplasm]
   Genes: WP_014889017.1

167. Shikimate transport via diffusion (extracellular to periplasm)
   Shikimate [extracellular space] <=> Shikimate [periplasm]
   Genes: WP_014889017.1

168. Sulfite transport via diffusion (extracellular to periplasm)
   Sulfite [extracellular space] <=> Sulfite [periplasm]
   Genes: WP_014889017.1

169. Sulfate transport via diffusion (extracellular to periplasm)
   Sulfate [extracellular space] <=> Sulfate [periplasm]
   Genes: WP_014889017.1

170. Succinate transport via diffusion (extracellular to periplasm)
   Succinate [extracellular space] <=> Succinate [periplasm]
   Genes: WP_014889017.1

171. Sucrose transport transport via diffusion (extracellular to periplasm)
   Sucrose [extracellular space] <=> Sucrose [periplasm]
   Genes: WP_014889017.1

172. Sucrose transport via permease
   Sucrose [periplasm] => Sucrose [cytosol]
   Genes: WP_014888815.1

173. D-tartrate transport via diffusion (extracellular to periplasm)
   D-tartrate [extracellular space] <=> D-tartrate [periplasm]
   Genes: WP_014889017.1

174. Tartrate transport via diffusion (extracellular to periplasm)
   L-tartrate [extracellular space] <=> L-tartrate [periplasm]
   Genes: WP_014889017.1

175. Thiocyanate transport via diffusion (extracellular to periplasm)
   Thiocyanate [extracellular space] <=> Thiocyanate [periplasm]
   Genes: WP_014889017.1

176. Tetrathionate transport via diffusion extracellular to periplasm
   Tetrathionate [extracellular space] <=> Tetrathionate [periplasm]
   Genes: WP_014889017.1

177. Thymidine transport via diffusion (extracellular to periplasm)
   Thymidine [extracellular space] <=> Thymidine [periplasm]
   Genes: WP_014889017.1

178. Thiamine transport via diffusion (extracellular to periplasm)
   Thiamin [extracellular space] <=> Thiamin [periplasm]
   Genes: WP_014889017.1

179. Phospho-L-threonine transport via diffusion (extracellular to periplasm)
   L-Threonine O-3-phosphate [extracellular space] <=> L-Threonine O-3-phosphate [periplasm]
   Genes: WP_014889017.1

180. L-threonine transport via diffusion (extracellular to periplasm)
   L-Threonine [extracellular space] <=> L-Threonine [periplasm]
   Genes: WP_014889017.1

181. Trimethylamine N-oxide transport via diffusion (extracellular to periplasm)
   Trimethylamine N-oxide [extracellular space] <=> Trimethylamine N-oxide [periplasm]
   Genes: WP_014889017.1

182. Trimethylamine transport via diffusion (extracellular to periplasm)
   Trimethylamine [extracellular space] <=> Trimethylamine [periplasm]
   Genes: WP_014889017.1

183. Trehalose transport via diffusion (extracellular to periplasm)
   Trehalose [extracellular space] <=> Trehalose [periplasm]
   Genes: WP_014889017.1

184. L-tryptophan transport via diffusion (extracellular to periplasm)
   L-Tryptophan [extracellular space] <=> L-Tryptophan [periplasm]
   Genes: WP_014889017.1

185. Thiosulfate transport via diffusion (extracellular to periplasm)
   Thiosulfate [extracellular space] <=> Thiosulfate [periplasm]
   Genes: WP_014889017.1

186. Tyramine transport via diffusion (extracellular to periplasm)
   Tyramine [extracellular space] <=> Tyramine [periplasm]
   Genes: WP_014889017.1

187. Phopho-L-tyrosine transport via diffusion (extracellular to periplasm)
   Phosphotyrosine [extracellular space] <=> Phosphotyrosine [periplasm]
   Genes: WP_014889017.1

188. L-tyrosine transport via diffusion (extracellular to periplasm)
   L-Tyrosine [extracellular space] <=> L-Tyrosine [periplasm]
   Genes: WP_014889017.1

189. UDP-N-acetyl-D-glucosamine transport via diffusion (extracellular to periplasm)
   UDP-N-acetyl-D-glucosamine [extracellular space] <=> UDP-N-acetyl-D-glucosamine [periplasm]
   Genes: WP_014889017.1

190. UDP-N-acetyl-D-galactosamine transport via diffusion (extracellular to periplasm)
   UDP-N-acetyl-D-galactosamine [extracellular space] <=> UDP-N-acetyl-D-galactosamine [periplasm]
   Genes: WP_014889017.1

191. UDPgalactose transport via diffusion (extracellular to periplasm)
   UDPgalactose [extracellular space] <=> UDPgalactose [periplasm]
   Genes: WP_014889017.1

192. UDP-D-glucuronate transport via diffusion (extracellular to periplasm)
   UDP-D-glucuronate [extracellular space] <=> UDP-D-glucuronate [periplasm]
   Genes: WP_014889017.1

193. UDPglucose transport via diffusion (extracellular to periplasm)
   UDPglucose [extracellular space] <=> UDPglucose [periplasm]
   Genes: WP_014889017.1

194. UMP transport via diffusion (extracellular to periplasm)
   UMP [extracellular space] <=> UMP [periplasm]
   Genes: WP_014889017.1

195. Urea transport via diffusion (extracellular to periplasm)
   Urea [extracellular space] <=> Urea [periplasm]
   Genes: WP_014889017.1

196. L-valine transport via diffusion (extracellular to periplasm)
   L-Valine [extracellular space] <=> L-Valine [periplasm]
   Genes: WP_014889017.1

197. Xanthine transport via diffusion (extracellular to periplasm)
   Xanthine [extracellular space] <=> Xanthine [periplasm]
   Genes: WP_014889017.1

198. XMP transport via diffusion (extracellular to periplasm)
   Xanthosine 5'-phosphate [extracellular space] <=> Xanthosine 5'-phosphate [periplasm]
   Genes: WP_014889017.1

199. Xanthosine transport via diffusion (extracellular to periplasm)
   Xanthosine [extracellular space] <=> Xanthosine [periplasm]
   Genes: WP_014889017.1

200. Zinc (Zn+2) transport via diffusion (extracellular to periplasm)
   Zinc [extracellular space] <=> Zinc [periplasm]
   Genes: WP_014889017.1

Genes: WP_014889017.1, WP_014888756.1, WP_014888815.1